Pathway: Fatty acid elongation - Bucephala clangula (common goldeneye)
KEGG pathway bcla00062
Organism: Bucephala clangula (common goldeneye) (Eukaryotes > Animals > Birds > Anseriformes)
Projected from a reference pathway through KEGG orthologs, so not all of it need apply to this organism.
Only part of this genome's gene assignments is listed here.
Class: Metabolism > Lipid metabolism

## Fatty acid elongation in mitochondria (module M00085, complete in this genome)
Step 1: Acyl-CoA + Acetyl-CoA => 3-Oxoacyl-CoA. Acyl-CoA + Acetyl-CoA <=> CoA + 3-Oxoacyl-CoA (R00391, EC 2.3.1.16). Catalysed by acetyl-CoA acyltransferase 2: ACAA2 (308455079).
Step 2: 3-Oxoacyl-CoA <=> (3S)-3-Hydroxyacyl-CoA. (3S)-3-Hydroxyacyl-CoA + NAD+ <=> 3-Oxoacyl-CoA + NADH + H+ (R01778, EC 1.1.1.211). Catalysed by enoyl-CoA hydratase / long-chain 3-hydroxyacyl-CoA dehydrogenase: HADHA (308440481).
Step 3: (3S)-3-Hydroxyacyl-CoA <=> trans-2,3-Dehydroacyl-CoA. (3S)-3-Hydroxyacyl-CoA <=> trans-2,3-Dehydroacyl-CoA + H2O (R02685, EC 4.2.1.17). Catalysed by enoyl-CoA hydratase: ECHS1 (308445996); enoyl-CoA hydratase / long-chain 3-hydroxyacyl-CoA dehydrogenase: HADHA.
Step 4: trans-2,3-Dehydroacyl-CoA => Acyl-CoA. Acyl-CoA + NADP+ <=> trans-2,3-Dehydroacyl-CoA + NADPH + H+ (R07162, EC 1.3.1.38). Catalysed by mitochondrial enoyl-[acyl-carrier protein] reductase / trans-2-enoyl-CoA reductase: MECR (308452334).
Step 5: From the substrate of step 1: Butanoyl-CoA + Acetyl-CoA => 3-Oxohexanoyl-CoA. Acetyl-CoA + Butanoyl-CoA <=> CoA + 3-Oxohexanoyl-CoA (R01177, EC 2.3.1.16). Catalysed by acetyl-CoA acyltransferase 2: ACAA2.
Step 6: 3-Oxohexanoyl-CoA <=> (S)-Hydroxyhexanoyl-CoA. (S)-Hydroxyhexanoyl-CoA + NAD+ <=> 3-Oxohexanoyl-CoA + NADH + H+ (R04748, EC 1.1.1.211). Catalysed by enoyl-CoA hydratase / long-chain 3-hydroxyacyl-CoA dehydrogenase: HADHA.
Step 7: (S)-Hydroxyhexanoyl-CoA <=> trans-Hex-2-enoyl-CoA. (S)-Hydroxyhexanoyl-CoA <=> trans-Hex-2-enoyl-CoA + H2O (R04749, EC 4.2.1.17). Catalysed by enoyl-CoA hydratase: ECHS1; enoyl-CoA hydratase / long-chain 3-hydroxyacyl-CoA dehydrogenase: HADHA.
Step 8: trans-Hex-2-enoyl-CoA => Hexanoyl-CoA. trans-Hex-2-enoyl-CoA + NADPH + H+ <=> Hexanoyl-CoA + NADP+ (R06985, EC 1.3.1.38). Catalysed by mitochondrial enoyl-[acyl-carrier protein] reductase / trans-2-enoyl-CoA reductase: MECR.
Step 9: Hexanoyl-CoA + Acetyl-CoA => 3-Oxooctanoyl-CoA. Hexanoyl-CoA + Acetyl-CoA <=> CoA + 3-Oxooctanoyl-CoA (R04747, EC 2.3.1.16). Catalysed by acetyl-CoA acyltransferase 2: ACAA2.
Step 10: 3-Oxooctanoyl-CoA <=> (S)-3-Hydroxyoctanoyl-CoA. (S)-3-Hydroxyoctanoyl-CoA + NAD+ <=> 3-Oxooctanoyl-CoA + NADH + H+ (R04745, EC 1.1.1.211). Catalysed by enoyl-CoA hydratase / long-chain 3-hydroxyacyl-CoA dehydrogenase: HADHA.
Step 11: (S)-3-Hydroxyoctanoyl-CoA <=> trans-Oct-2-enoyl-CoA. (S)-3-Hydroxyoctanoyl-CoA <=> trans-Oct-2-enoyl-CoA + H2O (R04746, EC 4.2.1.17). Catalysed by enoyl-CoA hydratase: ECHS1; enoyl-CoA hydratase / long-chain 3-hydroxyacyl-CoA dehydrogenase: HADHA.
Step 12: trans-Oct-2-enoyl-CoA => Octanoyl-CoA. Octanoyl-CoA + NADP+ <=> trans-Oct-2-enoyl-CoA + NADPH + H+ (R03776, EC 1.3.1.38). Catalysed by mitochondrial enoyl-[acyl-carrier protein] reductase / trans-2-enoyl-CoA reductase: MECR.
Step 13: Octanoyl-CoA + Acetyl-CoA => 3-Oxodecanoyl-CoA. Octanoyl-CoA + Acetyl-CoA <=> CoA + 3-Oxodecanoyl-CoA (R03778, EC 2.3.1.16). Catalysed by acetyl-CoA acyltransferase 2: ACAA2.
Step 14: 3-Oxodecanoyl-CoA <=> (S)-Hydroxydecanoyl-CoA. (S)-Hydroxydecanoyl-CoA + NAD+ <=> 3-Oxodecanoyl-CoA + NADH + H+ (R04743, EC 1.1.1.211). Catalysed by enoyl-CoA hydratase / long-chain 3-hydroxyacyl-CoA dehydrogenase: HADHA.
Step 15: (S)-Hydroxydecanoyl-CoA <=> trans-Dec-2-enoyl-CoA. (S)-Hydroxydecanoyl-CoA <=> trans-Dec-2-enoyl-CoA + H2O (R04744, EC 4.2.1.17). Catalysed by enoyl-CoA hydratase: ECHS1; enoyl-CoA hydratase / long-chain 3-hydroxyacyl-CoA dehydrogenase: HADHA.
Step 16: trans-Dec-2-enoyl-CoA => Decanoyl-CoA. Decanoyl-CoA + NADP+ <=> trans-Dec-2-enoyl-CoA + NADPH + H+ (R04753, EC 1.3.1.38). Catalysed by mitochondrial enoyl-[acyl-carrier protein] reductase / trans-2-enoyl-CoA reductase: MECR.
Step 17: Decanoyl-CoA + Acetyl-CoA => 3-Oxododecanoyl-CoA. Decanoyl-CoA + Acetyl-CoA <=> CoA + 3-Oxododecanoyl-CoA (R04742, EC 2.3.1.16). Catalysed by acetyl-CoA acyltransferase 2: ACAA2.
Step 18: 3-Oxododecanoyl-CoA <=> (S)-3-Hydroxydodecanoyl-CoA. (S)-3-Hydroxydodecanoyl-CoA + NAD+ <=> 3-Oxododecanoyl-CoA + NADH + H+ (R04741, EC 1.1.1.211). Catalysed by enoyl-CoA hydratase / long-chain 3-hydroxyacyl-CoA dehydrogenase: HADHA.
Step 19: (S)-3-Hydroxydodecanoyl-CoA <=> 2-trans-Dodecenoyl-CoA. (S)-3-Hydroxydodecanoyl-CoA <=> 2-trans-Dodecenoyl-CoA + H2O (R04170, EC 4.2.1.17). Catalysed by enoyl-CoA hydratase: ECHS1; enoyl-CoA hydratase / long-chain 3-hydroxyacyl-CoA dehydrogenase: HADHA.
Step 20: 2-trans-Dodecenoyl-CoA => Lauroyl-CoA. Lauroyl-CoA + NADP+ <=> 2-trans-Dodecenoyl-CoA + NADPH + H+ (R03856, EC 1.3.1.38). Catalysed by mitochondrial enoyl-[acyl-carrier protein] reductase / trans-2-enoyl-CoA reductase: MECR.
Step 21: Lauroyl-CoA + Acetyl-CoA => 3-Oxotetradecanoyl-CoA. Lauroyl-CoA + Acetyl-CoA <=> CoA + 3-Oxotetradecanoyl-CoA (R03858, EC 2.3.1.16). Catalysed by acetyl-CoA acyltransferase 2: ACAA2.
Step 22: 3-Oxotetradecanoyl-CoA <=> (S)-3-Hydroxytetradecanoyl-CoA. (S)-3-Hydroxytetradecanoyl-CoA + NAD+ <=> 3-Oxotetradecanoyl-CoA + NADH (R04739, EC 1.1.1.211). Catalysed by enoyl-CoA hydratase / long-chain 3-hydroxyacyl-CoA dehydrogenase: HADHA.
Step 23: (S)-3-Hydroxytetradecanoyl-CoA <=> trans-Tetradec-2-enoyl-CoA. (S)-3-Hydroxytetradecanoyl-CoA <=> trans-Tetradec-2-enoyl-CoA + H2O (R04740, EC 4.2.1.17). Catalysed by enoyl-CoA hydratase: ECHS1; enoyl-CoA hydratase / long-chain 3-hydroxyacyl-CoA dehydrogenase: HADHA.
Step 24: trans-Tetradec-2-enoyl-CoA => Tetradecanoyl-CoA. Tetradecanoyl-CoA + NADP+ <=> trans-Tetradec-2-enoyl-CoA + NADPH + H+ (R03989, EC 1.3.1.38). Catalysed by mitochondrial enoyl-[acyl-carrier protein] reductase / trans-2-enoyl-CoA reductase: MECR.
Step 25: Tetradecanoyl-CoA + Acetyl-CoA => 3-Oxopalmitoyl-CoA. Tetradecanoyl-CoA + Acetyl-CoA <=> CoA + 3-Oxopalmitoyl-CoA (R03991, EC 2.3.1.16). Catalysed by acetyl-CoA acyltransferase 2: ACAA2.
Step 26: 3-Oxopalmitoyl-CoA <=> (S)-3-Hydroxyhexadecanoyl-CoA. (S)-3-Hydroxyhexadecanoyl-CoA + NAD+ <=> 3-Oxopalmitoyl-CoA + NADH + H+ (R04737, EC 1.1.1.211). Catalysed by enoyl-CoA hydratase / long-chain 3-hydroxyacyl-CoA dehydrogenase: HADHA.
Step 27: (S)-3-Hydroxyhexadecanoyl-CoA <=> trans-Hexadec-2-enoyl-CoA. (S)-3-Hydroxyhexadecanoyl-CoA <=> trans-Hexadec-2-enoyl-CoA + H2O (R04738, EC 4.2.1.17). Catalysed by enoyl-CoA hydratase: ECHS1; enoyl-CoA hydratase / long-chain 3-hydroxyacyl-CoA dehydrogenase: HADHA.
Step 28: trans-Hexadec-2-enoyl-CoA => Palmitoyl-CoA. Palmitoyl-CoA + NADP+ <=> trans-Hexadec-2-enoyl-CoA + NADPH + H+ (R01278, EC 1.3.1.38). Catalysed by mitochondrial enoyl-[acyl-carrier protein] reductase / trans-2-enoyl-CoA reductase: MECR.

## Further reactions
  Palmitoyl-CoA => Hexadecanoic acid. Palmitoyl-CoA + H2O <=> CoA + Hexadecanoic acid (R01274, EC 3.1.2.2, 3.1.2.22). Catalysed by palmitoyl-protein thioesterase: PPT1 (308452536); acyl-coenzyme A thioesterase 7: ACOT7 (308451896).
  Malonyl-CoA + Very-long-chain acyl-CoA => Very-long-chain 3-oxoacyl-CoA. Very-long-chain acyl-CoA + Malonyl-CoA <=> Very-long-chain 3-oxoacyl-CoA + CO2 + CoA (R10825, EC 2.3.1.199). Catalysed by elongation of very long chain fatty acids protein 5: ELOVL5 (308440528).
  Very-long-chain trans-2,3-dehydroacyl-CoA => Long-chain acyl-CoA. Very-long-chain acyl-CoA + NADP+ <=> Very-long-chain trans-2,3-dehydroacyl-CoA + NADPH + H+ (R10828, EC 1.3.1.93). Catalysed by very-long-chain enoyl-CoA reductase: LOC308446910 (308446910), TECR (308454729).
  Long-chain acyl-CoA => Long-chain fatty acid. Long-chain acyl-CoA + H2O <=> Long-chain fatty acid + CoA (R09450, EC 3.1.2.2). Catalysed by acyl-coenzyme A thioesterase 7: ACOT7.

## Modules complete in this genome
  Fatty acid elongation in mitochondria (M00085)
